IMP biosynthesis via salvage pathway in Leucobacter viscericola

Class: Purine metabolism. Proteins placed by automatic annotation (unreviewed entries).

Sub-pathway: IMP from hypoxanthine
Step 1 of 1: hypoxanthine phosphoribosyltransferase (EC 2.4.2.8). Genes: hpt (G7068_06250, A0A6G7XE70)
  IMP + diphosphate = hypoxanthine + 5-phospho-alpha-D-ribose 1-diphosphate [RHEA:17973]
  GMP + diphosphate = guanine + 5-phospho-alpha-D-ribose 1-diphosphate [RHEA:25424]
